One subsystem of EMBL GEMs Devosia enhydra ATCC 23634, a genome-scale metabolic model of Devosia enhydra ATCC 23634: 100 reactions and 66 genes.
The model file names no subsystems; reactions are grouped by the subsystem or pathway that their identifiers have in BiGG, VMH, KEGG or MetaCyc, so a group may be only a fragment of its pathway.

reaction | equation | compartment | EC | gene rule | PMID
2',3'-cyclic-nucleotide phosphodiesterase (UMP) (periplasm) | 2',3'-Cyclic UMP + H2O => 3'-UMP + H+ | periplasm | 3.1.4.16 | WP_072339488.1 | -
3'-nucleotidase (UMP) (periplasm) | 3'-UMP + H2O => Phosphate + Uridine | periplasm | 3.1.3.6 | WP_072339488.1 | -
2',3'-cyclic-nucleotide phosphodiesterase (CMP) (periplasm) | 2',3'-Cyclic CMP + H2O => 3'-cmp + H+ | periplasm | 3.1.4.16 | WP_072339488.1 | -
3'-nucleotidase (CMP) (periplasm) | 3'-cmp + H2O => Cytidine + Phosphate | periplasm | 3.1.3.6 | WP_072339488.1 | -
2',3'-cyclic-nucleotide phosphodiesterase (AMP) (periplasm) | 2',3'-Cyclic AMP + H2O => 3'-AMP + H+ | periplasm | 3.1.4.16 | WP_072339488.1 | -
3'-nucleotidase (AMP) (periplasm) | 3'-AMP + H2O => Adenosine + Phosphate | periplasm | 3.1.3.6 | WP_072339488.1 | -
2',3'-cyclic-nucleotide phosphodiesterase (GMP) (periplasm) | 2',3'-Cyclic GMP + H2O => 3'-GMP + H+ | periplasm | 3.1.4.16 | WP_072339488.1 | -
3'-nucleotidase (GMP) (periplasm) | 3'-GMP + H2O => Guanosine + Phosphate | periplasm | 3.1.3.6 | WP_072339488.1 | -
Adenylate kinase | AMP + ATP <=> 2 ADP | cytosol | 2.7.4.3 | WP_072338671.1 | -
Adentylate kinase (GTP) | AMP + GTP <=> ADP + GDP | cytosol | 2.7.4.4 | WP_072338671.1 or WP_084603368.1 | -
Adenylate cyclase | ATP => CAMP + Diphosphate | cytosol | 4.6.1.1 | WP_072343174.1 | -
3',5'-cyclic-nucleotide phosphodiesterase | CAMP + H2O => AMP + H+ | cytosol | 3.1.4.53 | WP_072343596.1 or WP_072346385.1 or WP_084603227.1 | -
ADPribose diphosphatase | ADPribose + H2O => AMP + 2 H+ + Alpha-D-Ribose 5-phosphate | cytosol | 3.6.1.13 | WP_072344890.1 or WP_072345392.1 or WP_084603307.1 | -
AMP nucleosidase | AMP + H2O => Adenine + Alpha-D-Ribose 5-phosphate | cytosol | 3.2.2.4 | WP_072339427.1 | -
Adenine deaminase | Adenine + H+ + H2O => Hypoxanthine + Ammonium | cytosol | 3.5.4.2 | WP_072340360.1 or WP_072346098.1 | -
Hypoxanthine dehydrogenase | H2O + Hypoxanthine + NAD+ => H+ + NADH + Xanthine | cytosol | 1.17.1.4 | WP_072338733.1 or WP_072345890.1 or WP_084603494.1 or (WP_072340385.1 and WP_072340388.1) | -
Purine-nucleoside phosphorylase (Xanthosine) | Phosphate + Xanthosine <=> Alpha-D-Ribose 1-phosphate + Xanthine | cytosol | 2.4.2.1 | WP_072343414.1 | -
Purine-nucleoside phosphorylase (Adenosine) | Adenosine + Phosphate <=> Adenine + Alpha-D-Ribose 1-phosphate | cytosol | 2.4.2.1 | WP_072343414.1 | -
Adenine phosphoribosyltransferase | Adenine + 5-Phospho-alpha-D-ribose 1-diphosphate => AMP + Diphosphate | cytosol | 2.4.2.8 | WP_072340310.1 | -
Purine-nucleoside phosphorylase (Deoxyadenosine) | Deoxyadenosine + Phosphate <=> 2-Deoxy-D-ribose 1-phosphate + Adenine | cytosol | 2.4.2.1 | WP_072343414.1 | -
Deoxyuridine phosphorylase | Deoxyuridine + Phosphate <=> 2-Deoxy-D-ribose 1-phosphate + Uracil | cytosol | 2.4.2.4 | WP_072342074.1 or WP_072343414.1 | -
Purine-nucleoside phosphorylase (Deoxyguanosine) | Deoxyguanosine + Phosphate <=> 2-Deoxy-D-ribose 1-phosphate + Guanine | cytosol | 2.4.2.4 | WP_072343414.1 | -
Purine-nucleoside phosphorylase (Deoxyinosine) | Deoxyinosine + Phosphate <=> 2-Deoxy-D-ribose 1-phosphate + Hypoxanthine | cytosol | 2.4.2.4 | WP_072343414.1 | -
Thymidine phosphorylase | Phosphate + Thymidine <=> 2-Deoxy-D-ribose 1-phosphate + Thymine | cytosol | 2.4.2.4 | WP_072342074.1 | -
Hypoxanthine phosphoribosyltransferase (Hypoxanthine) | Hypoxanthine + 5-Phospho-alpha-D-ribose 1-diphosphate => IMP + Diphosphate | cytosol | 2.4.2.8 | WP_072338599.1 | -
5'-nucleotidase (IMP) | H2O + IMP => Inosine + Phosphate | cytosol | 3.1.3.5 | WP_084603254.1 | -
Inosine hydrolase | H2O + Inosine => Hypoxanthine + D-Ribose | cytosol | 3.2.2.8 | WP_072346089.1 or WP_072346685.1 | -
Purine-nucleoside phosphorylase (Inosine) | Inosine + Phosphate <=> Hypoxanthine + Alpha-D-Ribose 1-phosphate | cytosol | 2.4.2.15 | WP_072343414.1 | -
Purine-nucleoside phosphorylase (Guanosine) | Guanosine + Phosphate <=> Guanine + Alpha-D-Ribose 1-phosphate | cytosol | 2.4.2.15 | WP_072343414.1 | -
Guanine deaminase | Guanine + H+ + H2O => Ammonium + Xanthine | cytosol | 3.5.4.3 | WP_072340366.1 | -
Xanthine dehydrogenase | H2O + NAD+ + Xanthine => H+ + NADH + Urate | cytosol | 1.17.1.4 | WP_072338733.1 or WP_072345890.1 or WP_072346790.1 or WP_084603494.1 or (WP_072340385.1 and WP_072340388.1) | -
Xanthine phosphoribosyltransferase | 5-Phospho-alpha-D-ribose 1-diphosphate + Xanthine => Diphosphate + Xanthosine 5'-phosphate | cytosol | 2.4.2.8 | WP_072338599.1 | -
5'-nucleotidase (XMP) | H2O + Xanthosine 5'-phosphate => Phosphate + Xanthosine | cytosol | 3.1.3.5 | WP_072339488.1 or WP_084603254.1 | -
Xanthosine hydrolase | H2O + Xanthosine => D-Ribose + Xanthine | cytosol | 3.2.2.1 | WP_072346089.1 or WP_072346685.1 | -
Guanine phosphoribosyltransferase | Guanine + 5-Phospho-alpha-D-ribose 1-diphosphate => GMP + Diphosphate | cytosol | 2.4.2.8 | WP_072338599.1 | -
Guanylate kinase (GMP:ATP) | ATP + GMP <=> ADP + GDP | cytosol | 2.7.4.8 | WP_084603368.1 | -
5'-nucleotidase (GMP) | GMP + H2O => Guanosine + Phosphate | cytosol | 3.1.3.5 | WP_072339488.1 or WP_084603254.1 | -
Pyrimidine-nucleoside phosphorylase (uracil) | Phosphate + Uridine <=> Alpha-D-Ribose 1-phosphate + Uracil | cytosol | 2.4.2.3 | WP_072346683.1 | -
Uracil phosphoribosyltransferase | 5-Phospho-alpha-D-ribose 1-diphosphate + Uracil => Diphosphate + UMP | cytosol | 2.4.2.9 | WP_072342068.1 | -
5'-nucleotidase (UMP) | H2O + UMP => Phosphate + Uridine | cytosol | 3.1.3.5 | WP_072339140.1 or WP_072339488.1 or WP_084603254.1 | -
UMP kinase | ATP + UMP <=> ADP + UDP | cytosol | 2.7.4.4 | WP_072339291.1 or WP_072342717.1 or WP_072346087.1 | -
ATP amine hydrolysis (spontaneous) | ATP + H+ + H2O => ITP + Ammonium | cytosol | 3.5.4.18 | none (spontaneous) | -
Adentylate kinase (ITP) | AMP + ITP <=> ADP + IDP | cytosol | - | WP_072338671.1 | -
Nucleoside-triphosphatase (ITP) | H2O + ITP => H+ + IDP + Phosphate | cytosol | 3.6.1.5 | WP_072346722.1 | -
Nucleoside triphosphate pyrophosphorylase (itp) | H2O + ITP => H+ + IMP + Diphosphate | cytosol | 3.6.1.8 | WP_072342877.1 | -
Cytosine deaminase | Cytosine + H+ + H2O => Ammonium + Uracil | cytosol | 3.5.4.1 | WP_072345503.1 | -
Cytidylate kinase (CMP) | ATP + CMP <=> ADP + CDP | cytosol | 2.7.4.25 | WP_072342717.1 or WP_072346087.1 | -
Nucleoside-diphosphate kinase (ATP:CDP) | ATP + CDP <=> ADP + CTP | cytosol | 2.7.4.6 | WP_072338555.1 or WP_072338671.1 | -
Nucleoside-triphosphatase (CTP) | CTP + H2O => CDP + H+ + Phosphate | cytosol | 3.6.1.5 | WP_072346722.1 | -
Ribonucleoside-diphosphate reductase (CDP) | CDP + Reduced thioredoxin => DCDP + H2O + Oxidized thioredoxin | cytosol | 1.17.4.1 | WP_072338815.1 or WP_072341860.1 or WP_072343906.1 | -
Cytidylate kinase (dCMP) | ATP + DCMP <=> ADP + DCDP | cytosol | 2.7.4.25 | WP_072342717.1 | -
Nucleoside-diphosphate kinase (ATP:dCDP) | ATP + DCDP <=> ADP + DCTP | cytosol | 2.7.4.6 | WP_072338555.1 or WP_072338671.1 | -
Nucleoside triphosphate pyrophosphorylase (dctp) | DCTP + H2O => DCMP + H+ + Diphosphate | cytosol | 3.6.1.65 | WP_072339353.1 or WP_072344890.1 or WP_072345392.1 | -
5'-nucleotidase (dCMP) | DCMP + H2O => Deoxycytidine + Phosphate | cytosol | 3.1.3.89 | WP_072339488.1 or WP_084603254.1 | -
Deoxycytidine deaminase | Deoxycytidine + H+ + H2O => Deoxyuridine + Ammonium | cytosol | 3.5.4.5 | WP_072342086.1 | -
Deoxyuridine kinase (ATP:Deoxyuridine) | ATP + Deoxyuridine => ADP + DUMP + H+ | cytosol | 2.7.1.21 | WP_072339527.1 | -
5'-nucleotidase (dUMP) | DUMP + H2O => Deoxyuridine + Phosphate | cytosol | 3.1.3.89 | WP_072339140.1 or WP_072339488.1 or WP_084603254.1 | -
Thymidylate synthase | DUMP + 5,10-Methylenetetrahydrofolate => 7,8-Dihydrofolate + DTMP | cytosol | 2.1.1.45 | WP_072340005.1 or WP_072341464.1 | -
DTMP kinase | ATP + DTMP <=> ADP + DTDP | cytosol | 2.7.4.9 | WP_072341516.1 | -
Nucleoside-diphosphate kinase (ATP:dTDP) | ATP + DTDP <=> ADP + DTTP | cytosol | 2.7.4.6 | WP_072338555.1 or WP_072338671.1 | -
Nucleoside triphosphate pyrophosphorylase (dttp) | DTTP + H2O => DTMP + H+ + Diphosphate | cytosol | 3.6.1.19 | WP_072339353.1 or WP_072345392.1 | -
5'-nucleotidase (dTMP) | DTMP + H2O => Phosphate + Thymidine | cytosol | 3.1.3.89 | WP_072339140.1 or WP_072339488.1 or WP_084603254.1 | -
Thymidine kinase (ATP:thymidine) | ATP + Thymidine => ADP + DTMP + H+ | cytosol | 2.7.1.21 | WP_072339527.1 | -
Uridylate kinase (dUMP) | ATP + DUMP <=> ADP + DUDP | cytosol | 2.7.4.9 | WP_072339291.1 or WP_072342717.1 | -
Nucleoside-diphosphate kinase (ATP:dUDP) | ATP + DUDP <=> ADP + DUTP | cytosol | 2.7.4.6 | WP_072338555.1 or WP_072338671.1 | -
DUTP diphosphatase | DUTP + H2O => DUMP + H+ + Diphosphate | cytosol | 3.6.1.23 | WP_072342899.1 or WP_072345392.1 | -
Nucleoside triphosphate pyrophosphorylase (ctp) | CTP + H2O => CMP + H+ + Diphosphate | cytosol | 3.6.1.8 | WP_072339353.1 or WP_072344890.1 or WP_072345392.1 | -
Diguanylate cyclase | 2 GTP => 2 Diphosphate + Cyclic diguanosine monophosphate | cytosol | - | WP_072338500.1 or WP_072339202.1 or WP_072339880.1 or WP_072340042.1 or WP_072340850.1 or WP_072341579.1 or WP_072343434.1 or WP_072346469.1 or WP_072346758.1 or WP_084603304.1 or WP_084603333.1 or WP_084603492.1 or WP_084603502.1 or WP_084603714.1 | -
GTP diphosphohydrolase | GTP + 2 H2O => GMP + 2 H+ + 2 Phosphate | cytosol | 3.6.1.5 | WP_072346967.1 | -
GTP amine hydrolysis (spontaneous) | GTP + H+ + H2O => Ammonium + XTP | cytosol | - | none (spontaneous) | -
Nucleoside triphosphate pyrophosphorylase (xtp) | H2O + XTP => H+ + Diphosphate + Xanthosine 5'-phosphate | cytosol | 3.6.1.66 | WP_072342877.1 | -
Guanylate cyclase | GTP => 3',5'-Cyclic GMP + Diphosphate | cytosol | 4.6.1.2 | WP_072343174.1 | -
3',5'-cyclic-nucleotide phosphodiesterase | 3',5'-Cyclic GMP + H2O => GMP + H+ | cytosol | 3.1.4.35 | WP_072343596.1 or WP_084603227.1 | -
Linear diguanylate phosphodiesterase | H2O + 5-Phosphoguanylyl(3->5)guanosine => 2 GMP + H+ | cytosol | - | - | -
Nucleoside-diphosphate kinase (ATP:GDP) | ATP + GDP <=> ADP + GTP | cytosol | 2.7.4.6 | WP_072338555.1 or WP_072338671.1 | -
Nucleoside-diphosphate kinase (ATP:UDP) | ATP + UDP <=> ADP + UTP | cytosol | 2.7.4.6 | WP_072338555.1 or WP_072338671.1 | -
Nucleoside triphosphate pyrophosphorylase (utp) | H2O + UTP => H+ + Diphosphate + UMP | cytosol | 3.6.1.8 | WP_072339353.1 | -
Nicotinate-nucleotide adenylyltransferase | ATP + H+ + Nicotinate D-ribonucleotide <=> Deamino-NAD+ + Diphosphate | cytosol | 2.7.7.18 | WP_084603737.1 | -
5'-nucleotidase (CMP) | CMP + H2O => Cytidine + Phosphate | cytosol | 3.1.3.91 | WP_072339488.1 or WP_084603254.1 | -
Cytidine deaminase | Cytidine + H+ + H2O => Ammonium + Uridine | cytosol | 3.5.4.5 | WP_072342086.1 | -
5'-nucleotidase (AMP) | AMP + H2O => Adenosine + Phosphate | cytosol | 3.1.3.5 | WP_072339488.1 or WP_084603254.1 | -
Adenosine kinase | Adenosine + ATP => ADP + AMP + H+ | cytosol | 2.7.1.74 | WP_072338671.1 or WP_072343006.1 | -
Nucleoside-triphosphatase (GTP) | GTP + H2O => GDP + H+ + Phosphate | cytosol | 3.6.5.6 | WP_072346722.1 | -
Nucleoside triphosphate pyrophosphorylase (gtp) | GTP + H2O => GMP + H+ + Diphosphate | cytosol | 3.6.1.8 | WP_072339353.1 | -
Nucleoside triphosphate pyrophosphorylase (atp) | ATP + H2O => AMP + H+ + Diphosphate | cytosol | 3.6.1.8 | WP_072339353.1 | -
Ribonucleoside-diphosphate reductase (ADP) | ADP + Reduced thioredoxin => DADP + H2O + Oxidized thioredoxin | cytosol | 1.17.4.1 | WP_072338815.1 or WP_072341860.1 or WP_072343906.1 | -
Deoxyadenylate kinase | ATP + DAMP <=> ADP + DADP | cytosol | 2.7.4.3 | WP_072338671.1 or WP_072340333.1 | -
Nucleoside-diphosphate kinase (ATP:dADP) | ATP + DADP <=> ADP + DATP | cytosol | 2.7.4.6 | WP_072338555.1 or WP_072338671.1 | -
DATP amine hydrolysis (spontaneous) | DATP + H+ + H2O => DITP + Ammonium | cytosol | - | none (spontaneous) | -
Nucleoside triphosphate pyrophosphorylase (ditp) | DITP + H2O => DIMP + H+ + Diphosphate | cytosol | 3.6.1.66 | WP_072342877.1 | -
5'-nucleotidase (dIMP) | DIMP + H2O => Deoxyinosine + Phosphate | cytosol | - | WP_084603254.1 | -
Nucleoside triphosphate pyrophosphorylase (datp) | DATP + H2O => DAMP + H+ + Diphosphate | cytosol | 3.6.1.19 | WP_072339353.1 | -
5'-nucleotidase (dAMP) | DAMP + H2O => Deoxyadenosine + Phosphate | cytosol | 3.1.3.89 | WP_072339488.1 or WP_084603254.1 | -
Ribonucleoside-diphosphate reductase (GDP) | GDP + Reduced thioredoxin => DGDP + H2O + Oxidized thioredoxin | cytosol | 1.17.4.1 | WP_072338815.1 or WP_072341860.1 or WP_072343906.1 | -
Deoxyguanylate kinase (dGMP:ATP) | ATP + DGMP <=> ADP + DGDP | cytosol | 2.7.4.8 | WP_084603368.1 | -
Nucleoside-diphosphate kinase (ATP:dGDP) | ATP + DGDP <=> ADP + DGTP | cytosol | 2.7.4.6 | WP_072338555.1 or WP_072338671.1 | -
Nucleoside triphosphate pyrophosphorylase (dgtp) | DGTP + H2O => DGMP + H+ + Diphosphate | cytosol | 3.6.1.19 | WP_072339353.1 | -
5'-nucleotidase (dGMP) | DGMP + H2O => Deoxyguanosine + Phosphate | cytosol | 3.1.3.89 | WP_072339488.1 or WP_084603254.1 | -
Nucleoside triphosphate tripolyhydrolase | DGTP + H2O => Deoxyguanosine + Inorganic triphosphate | cytosol | 3.1.5.1 | WP_072339607.1 | -
Ribonucleoside-diphosphate reductase (UDP) | Reduced thioredoxin + UDP => DUDP + H2O + Oxidized thioredoxin | cytosol | 1.17.4.1 | WP_072338815.1 or WP_072341860.1 or WP_072343906.1 | -

Subsystem: Nucleotide Salvage Pathway